Methane metabolism - Nordella sp. HKS 07
KEGG pathway noh00680
Organism: Nordella sp. HKS 07 (Prokaryotes > Bacteria > Alphaproteobacteria > Nordella)
Derived from the reference map by orthology, which does not show that the pathway is active here.
Class: Metabolism > Energy metabolism

## Serine biosynthesis, glycerate-3P => serine (module M00020, complete in this genome)
Step 1: 3-Phospho-D-glycerate => 3-Phosphonooxypyruvate. 3-Phospho-D-glycerate + NAD+ <=> 3-Phosphonooxypyruvate + NADH + H+ (R01513, EC 1.1.1.95). Catalysed by D-3-phosphoglycerate dehydrogenase / 2-oxoglutarate reductase: G5V57_03300, G5V57_07825, G5V57_32770.
Step 2: 3-Phosphonooxypyruvate => O-Phospho-L-serine. O-Phospho-L-serine + 2-Oxoglutarate <=> 3-Phosphonooxypyruvate + L-Glutamate (R04173, EC 2.6.1.52). Catalysed by phosphoserine aminotransferase: G5V57_03305.
Step 3: O-Phospho-L-serine => L-Serine. O-Phospho-L-serine + H2O <=> L-Serine + Orthophosphate (R00582, EC 3.1.3.3). Catalysed by phosphoserine phosphatase: serB (G5V57_31780).

## Formaldehyde assimilation, serine pathway (module M00346, partly present)
Step 1: Glycine => L-Serine. 5,10-Methylenetetrahydrofolate + Glycine + H2O <=> Tetrahydrofolate + L-Serine (R00945, EC 2.1.2.1). Catalysed by glycine hydroxymethyltransferase: G5V57_26045, G5V57_29085.
Step 2: L-Serine => Hydroxypyruvate. L-Serine + Glyoxylate <=> Hydroxypyruvate + Glycine (R00588, EC 2.6.1.45). Catalysed by alanine-glyoxylate transaminase / serine-glyoxylate transaminase / serine-pyruvate transaminase: G5V57_13000.
Step 3: Hydroxypyruvate => D-Glycerate. Reaction R01388. No gene is listed for this step.
Step 4: D-Glycerate => 2-Phospho-D-glycerate. D-Glycerate + ATP <=> 2-Phospho-D-glycerate + ADP (R08572, EC 2.7.1.165). Catalysed by glycerate 2-kinase: G5V57_32990.
Step 5: 2-Phospho-D-glycerate <=> Phosphoenolpyruvate. 2-Phospho-D-glycerate <=> Phosphoenolpyruvate + H2O (R00658, EC 4.2.1.11). Catalysed by enolase 1/2/3: eno (G5V57_27500).
Step 6: Phosphoenolpyruvate => Oxaloacetate. Orthophosphate + Oxaloacetate <=> H2O + Phosphoenolpyruvate + CO2 (R00345, EC 4.1.1.31). Catalysed by phosphoenolpyruvate carboxylase: G5V57_24985.
Step 7: Oxaloacetate => (S)-Malate. (S)-Malate + NAD+ <=> Oxaloacetate + NADH + H+ (R00342, EC 1.1.1.37). Catalysed by malate dehydrogenase: mdh (G5V57_09625).
Step 8: (S)-Malate => L-Malyl-CoA. ATP + (S)-Malate + CoA <=> ADP + Orthophosphate + L-Malyl-CoA (R01256, EC 6.2.1.9). Catalysed by malate-CoA ligase subunit alpha: sucD (G5V57_12990); malate-CoA ligase subunit beta: G5V57_12995.
Step 9: L-Malyl-CoA => Glyoxylate. L-Malyl-CoA <=> Acetyl-CoA + Glyoxylate (R00473, EC 4.1.3.24). Catalysed by malyl-CoA/(S)-citramalyl-CoA lyase: G5V57_13010.
Step 10: Glyoxylate => Glycine. Reaction R00588 (G5V57_13000), as in step 2 of module M00346.

## Further reactions
  Acetate <=> Acetyl phosphate. ATP + Acetate <=> ADP + Acetyl phosphate (R00315, EC 2.7.2.1). Catalysed by acetate kinase: G5V57_22260.
  Acetyl phosphate <=> Acetyl-CoA. Acetyl-CoA + Orthophosphate <=> CoA + Acetyl phosphate (R00230, EC 2.3.1.8). Catalysed by phosphate acetyltransferase: G5V57_12235.
  Acetate <=> Acetyl-CoA. ATP + Acetate + CoA <=> AMP + Diphosphate + Acetyl-CoA (R00235, EC 6.2.1.1). Catalysed by acetyl-CoA synthetase: acs (G5V57_09895).
  (2R)-3-Sulfolactate => 3-Sulfopyruvate. (2R)-3-Sulfolactate + NAD+ <=> 3-Sulfopyruvate + NADH + H+ (R07136, EC 1.1.1.37). Catalysed by malate dehydrogenase: mdh.
  Trimethylamine => 2-(Methylthio)ethanesulfonate. Trimethylamine + Coenzyme M <=> 2-(Methylthio)ethanesulfonate + Dimethylamine (R09124, EC 2.1.1.250). Catalysed by trimethylamine---corrinoid protein Co-methyltransferase: G5V57_01015, G5V57_05585, G5V57_15605, G5V57_22585, G5V57_22605.
  Glycerone phosphate <=> D-Fructose 1,6-bisphosphate. D-Fructose 1,6-bisphosphate <=> Glycerone phosphate + D-Glyceraldehyde 3-phosphate (R01068, EC 4.1.2.13). Catalysed by fructose-bisphosphate aldolase, class I: G5V57_03470.
  D-Fructose 1,6-bisphosphate => D-Fructose 6-phosphate. D-Fructose 1,6-bisphosphate + H2O <=> D-Fructose 6-phosphate + Orthophosphate (R00762, EC 3.1.3.11). Catalysed by fructose-1,6-bisphosphatase II / sedoheptulose-1,7-bisphosphatase: glpX (G5V57_30875).
  D-Ribulose 5-phosphate + Formaldehyde <=> D-arabino-Hex-3-ulose 6-phosphate (R05338, EC 4.1.2.43). Catalysed by 3-hexulose-6-phosphate synthase: G5V57_00560.
  D-arabino-Hex-3-ulose 6-phosphate <=> D-Fructose 6-phosphate (R05339, EC 5.3.1.27). Catalysed by 6-phospho-3-hexuloisomerase: G5V57_00565.
  Methanol => Formaldehyde. Methanol + 2 Ferricytochrome cL <=> Formaldehyde + 2 Ferrocytochrome cL + 2 H+ (R01146, EC 1.1.2.10). Catalysed by lanthanide-dependent methanol dehydrogenase: G5V57_12150.
  L-Serine => 5,10-Methylenetetrahydromethanopterin. L-Serine + 5,6,7,8-Tetrahydromethanopterin <=> 5,10-Methylenetetrahydromethanopterin + Glycine + H2O (R09099, EC 2.1.2.1). Catalysed by glycine hydroxymethyltransferase: G5V57_26045, G5V57_29085.
  2-Phospho-D-glycerate <=> 3-Phospho-D-glycerate (R01518, EC 5.4.2.11). Catalysed by 2,3-bisphosphoglycerate-dependent phosphoglycerate mutase: G5V57_14265.
  Formate => CO2. Formate + NAD+ <=> H+ + CO2 + NADH (R00519, EC 1.17.1.9). Catalysed by formate dehydrogenase major subunit: fdhF (G5V57_10085); formate dehydrogenase subunit delta: G5V57_10095; formate dehydrogenase subunit gamma: G5V57_10075.
  Formaldehyde <=> S-(Hydroxymethyl)glutathione. Glutathione + Formaldehyde <=> S-(Hydroxymethyl)glutathione (R06982, EC 4.4.1.22). Catalysed by S-(hydroxymethyl)glutathione synthase: gfa (G5V57_12155).
  S-(Hydroxymethyl)glutathione => S-Formylglutathione. S-(Hydroxymethyl)glutathione + NAD+ <=> S-Formylglutathione + NADH + H+ (R06983, EC 1.1.1.284). Catalysed by S-(hydroxymethyl)glutathione dehydrogenase / alcohol dehydrogenase: G5V57_12160, G5V57_17160, G5V57_33050, G5V57_33805.
  S-Formylglutathione => Formate. S-Formylglutathione + H2O <=> Formate + Glutathione (R00527, EC 3.1.2.12). Catalysed by S-formylglutathione hydrolase: fghA (G5V57_12165).
  Methylamine => N-Methyl-L-glutamate. Methylamine + L-Glutamate <=> Ammonia + N-Methyl-L-glutamate (R01586, EC 2.1.1.21). Catalysed by methylamine---glutamate N-methyltransferase subunit A: G5V57_07120, G5V57_22850; methylamine---glutamate N-methyltransferase subunit B: G5V57_07115, G5V57_22855; methylamine---glutamate N-methyltransferase subunit C: G5V57_07110, G5V57_22860.
  N-Methyl-L-glutamate => Formaldehyde. N-Methyl-L-glutamate + Acceptor + H2O <=> L-Glutamate + Formaldehyde + Reduced acceptor (R00609, EC 1.5.99.5). Catalysed by methylglutamate dehydrogenase subunit A: G5V57_07080; methylglutamate dehydrogenase subunit B: G5V57_07075; methylglutamate dehydrogenase subunit C: G5V57_07070; methylglutamate dehydrogenase subunit D: G5V57_07065.
  Dimethylamine => Methylamine. Dimethylamine + H2O + Electron-transferring flavoprotein <=> Methylamine + Formaldehyde + Reduced electron-transferring flavoprotein (R01588, EC 1.5.8.1). Catalysed by dimethylamine/trimethylamine dehydrogenase: G5V57_02665, G5V57_05590, G5V57_06430, G5V57_31675.
  Trimethylamine => Dimethylamine. Trimethylamine + H2O + Electron-transferring flavoprotein <=> Dimethylamine + Formaldehyde + Reduced electron-transferring flavoprotein (R02511, EC 1.5.8.2). Catalysed by dimethylamine/trimethylamine dehydrogenase: G5V57_02665, G5V57_05590, G5V57_06430, G5V57_31675.
  Trimethylamine => Trimethylamine N-oxide. Trimethylamine + NADPH + H+ + Oxygen <=> Trimethylamine N-oxide + NADP+ + H2O (R05623, EC 1.14.13.148). Catalysed by trimethylamine monooxygenase: G5V57_22945.

## Modules complete in this genome
  Serine biosynthesis, glycerate-3P => serine (M00020)
